CMP-3-deoxy-D-manno-octulosonate biosynthesis in Flexistipes sinusarabici DSM 4947

Class: Nucleotide-sugar biosynthesis. Proteins placed by automatic annotation (unreviewed entries).

Sub-pathway: CMP-3-deoxy-D-manno-octulosonate from 3-deoxy-D-manno-octulosonate and CTP
Step 1 of 1: 3-deoxy-manno-octulosonate cytidylyltransferase (EC 2.7.7.38). Genes: kdsB (Flexsi_0976, F8E5D9)
  3-deoxy-alpha-D-manno-oct-2-ulosonate + CTP = CMP-3-deoxy-beta-D-manno-octulosonate + diphosphate [RHEA:23448]
